Organism: Olleya Bg11-27, genome GCF_002831645.1 (Bacteroidota); 9 of 10 orthologous groups of one pathway present.

- PyrB, Asparta (COG0540; Hte carbamoyltransferase, catalytic subunit): CW732_RS11405 (WP_101018346.1, 309 aa)
- AllB, Dihydroorotase (COG0044; EC 3.5.2.3): CW732_RS01465 (WP_101015492.1, 448 aa), CW732_RS11560 (WP_101018374.1, 416 aa)
  (S)-dihydroorotate + H2O = N-carbamoyl-L-aspartate + H(+)
- PyrD, Dihydroorotate dehydrogenase (COG0167; EC 1.3.5.2): CW732_RS09295 (WP_101017976.1, 343 aa)
  (S)-dihydroorotate + a quinone = orotate + a quinol
- PyrE, Orotate phosphoribosyltransferase (COG0461; EC 2.4.2.10): CW732_RS18980 (WP_101020636.1, 214 aa)
  orotidine 5'-phosphate + diphosphate = orotate + 5-phospho-alpha-D-ribose 1-diphosphate
- PyrF, Orotidine-5'-phosphate decarboxylase (COG0284; EC 4.1.1.23): CW732_RS17450 (WP_101020032.1, 272 aa)
  orotidine 5'-phosphate + H(+) = UMP + CO2
- Adk, Adenylate kinase (COG0563; EC 2.7.4.3): CW732_RS07360 (WP_101017353.1, 371 aa)
  AMP + ATP = 2 ADP
- PyrH, Uridylate kinase (COG0528; EC 2.7.4.22): CW732_RS05475 (WP_101016630.1, 235 aa)
  UMP + ATP = UDP + ADP
- Ndk, Nucleoside diphosphate kinase (COG0105; EC 2.7.4.6): CW732_RS17115 (WP_101019891.1, 139 aa)
  (1) a ribonucleoside 5'-diphosphate + ATP = a ribonucleoside 5'-triphosphate + ADP. (2) a 2'-deoxyribonucleoside 5'-diphosphate + ATP = a 2'-deoxyribonucleoside 5'-triphosphate + ADP
- PyrG, CTP synthase (UTP-ammonia lyase) (COG0504; EC 6.3.4.2): CW732_RS08665 (WP_101017858.1, 538 aa)
  UTP + L-glutamine + ATP + H2O = CTP + L-glutamate + ADP + phosphate + 2 H(+)
Not found in this genome: PyrC (COG0418)

Pathway or system: Pyrimidine biosynthesis.
